UDP-N-acetyl-alpha-D-glucosamine biosynthesis in Malassezia sympodialis ATCC 42132

Class: Nucleotide-sugar biosynthesis. Proteins placed by automatic annotation (unreviewed entries).

Sub-pathway: N-acetyl-alpha-D-glucosamine 1-phosphate from alpha-D-glucosamine 6-phosphate (route I)
Step 1 of 2: glucosamine-phosphate N-acetyltransferase (EC 2.3.1.4). Genes: MSYG_3541 (M5ES22)
  D-glucosamine 6-phosphate + acetyl-CoA = N-acetyl-D-glucosamine 6-phosphate + CoA + H(+) [RHEA:10292]
Step 2 of 2: phosphoacetylglucosamine mutase (EC 5.4.2.3). Genes: MSYG_0177 (A0A1M8A0X0)
  N-acetyl-alpha-D-glucosamine 1-phosphate = N-acetyl-D-glucosamine 6-phosphate [RHEA:23804]

Sub-pathway: alpha-D-glucosamine 6-phosphate from D-fructose 6-phosphate
Step 1 of 1: glutamine--fructose-6-phosphate transaminase (isomerizing) (EC 2.6.1.16). Genes: GFA1 (MSYG_2286, A0A1M8A6S9)
  D-fructose 6-phosphate + L-glutamine = D-glucosamine 6-phosphate + L-glutamate [RHEA:13237]

Not placed at a step:
Other members. Genes: MSYG_0251 (A0A1M8A0P4)
